# Ether lipid metabolism - Naumovozyma castellii
KEGG pathway ncs00565
Organism: Naumovozyma castellii (Eukaryotes > Fungi > Ascomycetes > Saccharomycetes)
Derived from the reference map by orthology, which does not show that the pathway is active here.
Class: Metabolism > Lipid metabolism

[Reactions]
  O-1-Alk-1-enyl-2-acyl-sn-glycero-3-phosphoethanolamine => 1-(1-Alkenyl)-sn-glycero-3-phosphoethanolamine. O-1-Alk-1-enyl-2-acyl-sn-glycero-3-phosphoethanolamine + H2O <=> 1-(1-Alkenyl)-sn-glycero-3-phosphoethanolamine + Carboxylate (R07379, EC 3.1.1.4). Catalysed by TAG lipase / steryl ester hydrolase / phospholipase A2 / LPA acyltransferase: NCAS0A03250 (NCAS_0A03250), NCAS0G00340 (NCAS_0G00340).
  O-1-Alk-1-enyl-2-acyl-sn-glycero-3-phosphoethanolamine => 2-Acyl-1-(1-alkenyl)-sn-glycero-3-phosphate. O-1-Alk-1-enyl-2-acyl-sn-glycero-3-phosphoethanolamine + H2O <=> 2-Acyl-1-(1-alkenyl)-sn-glycero-3-phosphate + Ethanolamine (R07385, EC 3.1.4.4). Catalysed by phospholipase D1/2: NCAS0B07800 (NCAS_0B07800).
  1-Alkyl-2-acetyl-sn-glycerol => 2-Acetyl-1-alkyl-sn-glycero-3-phosphocholine. CDP-choline + 1-Alkyl-2-acetyl-sn-glycerol <=> CMP + 2-Acetyl-1-alkyl-sn-glycero-3-phosphocholine (R04321, EC 2.7.8.2). Catalysed by diacylglycerol cholinephosphotransferase: NCAS0G02370 (NCAS_0G02370).
  2-Acetyl-1-alkyl-sn-glycero-3-phosphocholine => 1-Organyl-2-lyso-sn-glycero-3-phosphocholine. 2-Acetyl-1-alkyl-sn-glycero-3-phosphocholine + H2O <=> 1-Organyl-2-lyso-sn-glycero-3-phosphocholine + Acetate (R04452, EC 3.1.1.47). Catalysed by platelet-activating factor acetylhydrolase IB subunit alpha: NCAS0B00430 (NCAS_0B00430).
  1-Organyl-2-lyso-sn-glycero-3-phosphocholine => 2-Acetyl-1-alkyl-sn-glycero-3-phosphocholine. Acetyl-CoA + 1-Organyl-2-lyso-sn-glycero-3-phosphocholine <=> CoA + 2-Acetyl-1-alkyl-sn-glycero-3-phosphocholine (R03437, EC 2.3.1.67). Catalysed by lysophospholipid acyltransferase: NCAS0F00340 (NCAS_0F00340).
  1-Radyl-2-acyl-sn-glycero-3-phosphocholine => 1-Organyl-2-lyso-sn-glycero-3-phosphocholine. 1-Radyl-2-acyl-sn-glycero-3-phosphocholine + H2O <=> 1-Organyl-2-lyso-sn-glycero-3-phosphocholine + Carboxylate (R07387, EC 3.1.1.4). Catalysed by TAG lipase / steryl ester hydrolase / phospholipase A2 / LPA acyltransferase: NCAS0A03250, NCAS0G00340.
  1-Alkyl-2-acylglycerol => 1-Radyl-2-acyl-sn-glycero-3-phosphocholine. 1-Alkyl-2-acylglycerol + CDP-choline <=> 1-Radyl-2-acyl-sn-glycero-3-phosphocholine + CMP (R07389, EC 2.7.8.2). Catalysed by diacylglycerol cholinephosphotransferase: NCAS0G02370.
  O-Alkylglycerone phosphate => 1-Alkyl-sn-glycero-3-phosphate. 1-Alkyl-sn-glycero-3-phosphate + NADP+ <=> O-Alkylglycerone phosphate + NADPH + H+ (R04360, EC 1.1.1.101). Catalysed by 1-acylglycerone phosphate reductase: NCAS0B06510 (NCAS_0B06510).
